Biotin biosynthesis in Catenovulum sediminis WS1-A

Genome GCF_007289895.1 (Gammaproteobacteria); 7 of 8 orthologous groups present.

- UbiE, Ubiquinone/menaquinone biosynthesis C-methylase UbiE/MenG (COG2226): FNT16_RS06150 (WP_143870702.1, 251 aa), FNT16_RS11755 (WP_143871764.1, 221 aa), FNT16_RS11800 (WP_143871772.1, 248 aa), FNT16_RS13180 (WP_143872015.1, 242 aa), FNT16_RS13610 (WP_143872086.1, 246 aa), FNT16_RS15410 (WP_143872419.1, 257 aa), FNT16_RS19540 (WP_143873683.1, 193 aa)
- CypX, Cytochrome P450 (COG2124; EC 1.14.14.46): FNT16_RS19525 (WP_143873679.1, 386 aa)
- BioF, 7-keto-8-aminopelargonate synthetase (COG0156; EC 2.3.1.47): FNT16_RS15415 (WP_143872420.1, 389 aa)
- BioA, Adenosylmethionine-8-amino-7-oxononanoate aminotransferase (COG0161; EC 2.6.1.62): FNT16_RS15425 (WP_143872422.1, 423 aa)
- BioD, Dethiobiotin synthetase (COG0132; EC 6.3.3.3): FNT16_RS15405 (WP_143872418.1, 227 aa)
- BioB, Biotin synthase (COG0502; EC 2.8.1.6): FNT16_RS15420 (WP_143872421.1, 348 aa)
- BirA2, Biotin-protein ligase (COG0340; EC 6.3.4.15): FNT16_RS08760 (WP_143871238.1, 325 aa)
Not found in this genome: BioW (COG1424)
